5,6,7,8-tetrahydromethanopterin biosynthesis in Ignicoccus hospitalis KIN4/I

Class: Cofactor biosynthesis. Proteins placed by automatic annotation (unreviewed entries).

Member: beta-ribofuranosylphenol 5'-phosphate synthase (EC 2.4.2.54). Genes: Igni_1441 (A8ACG5)
  5-phospho-alpha-D-ribose 1-diphosphate + 4-hydroxybenzoate + H(+) = 4-(beta-D-ribofuranosyl)phenol 5'-phosphate + CO2 + diphosphate [RHEA:48556]
